MapMan bin: Protein biosynthesis > ribosome biogenesis > rRNA biosynthesis > rRNA transcription
Species: Anthoceros agrestis
Database: MapMan bin assignment (PLAZA 5.0)
Identifier: 17.1.1.1
Parent bin: Protein biosynthesis > ribosome biogenesis > rRNA biosynthesis
Child terms with annotated genes: Protein biosynthesis > ribosome biogenesis > rRNA biosynthesis > rRNA transcription > rDNA chromatin transcription factor (NCL) (1); Protein biosynthesis > ribosome biogenesis > rRNA biosynthesis > rRNA transcription > rDNA transcriptional regulator (NOF1) (1); Protein biosynthesis > ribosome biogenesis > rRNA biosynthesis > rRNA transcription > rDNA transcriptional regulator (MAS2) (2)

Protein biosynthesis > ribosome biogenesis > rRNA biosynthesis > rRNA transcription > rDNA chromatin transcription factor (NCL) (1):
- AagrBONN_evm.TU.Sc2ySwM_368.1668

Protein biosynthesis > ribosome biogenesis > rRNA biosynthesis > rRNA transcription > rDNA transcriptional regulator (NOF1) (1):
- AagrBONN_evm.TU.Sc2ySwM_369.592

Protein biosynthesis > ribosome biogenesis > rRNA biosynthesis > rRNA transcription > rDNA transcriptional regulator (MAS2) (2):
- AagrBONN_evm.TU.Sc2ySwM_344.5133
- AagrBONN_evm.TU.Sc2ySwM_362.1784
